Biotin biosynthesis in Burkholderia mayonis

Class: Cofactor biosynthesis. Proteins placed by automatic annotation (unreviewed entries).

Sub-pathway: 7,8-diaminononanoate from 8-amino-7-oxononanoate (SAM route)
Step 1 of 1: adenosylmethionine--8-amino-7-oxononanoate transaminase (EC 2.6.1.62). Genes: bioA (WS70_15605, A0A1B4FHE9)
  (8S)-8-amino-7-oxononanoate + S-adenosyl-L-methionine = S-adenosyl-4-methylsulfanyl-2-oxobutanoate + (7R,8S)-7,8-diammoniononanoate [RHEA:16861]

Sub-pathway: biotin from 7,8-diaminononanoate
Step 1 of 2: dethiobiotin synthase (EC 6.3.3.3). Genes: bioD (WS70_15615, A0A1B4FHA8)
  (7R,8S)-7,8-diammoniononanoate + CO2 + ATP = (4R,5S)-dethiobiotin + ADP + phosphate + 3 H(+) [RHEA:15805]
Step 2 of 2: biotin synthase (EC 2.8.1.6). Genes: bioB (WS70_15620, A0A1B4FJ42)
  (4R,5S)-dethiobiotin + (sulfur carrier)-SH + 2 reduced [2Fe-2S]-[ferredoxin] + 2 S-adenosyl-L-methionine = (sulfur carrier)-H + biotin + 2 5'-deoxyadenosine + 2 L-methionine + 2 oxidized [2Fe-2S]-[ferredoxin] [RHEA:22060]

Not placed at a step:
Member: malonyl-[acyl-carrier protein] O-methyltransferase (EC 2.1.1.197). Genes: bioC (WS70_15190, A0A1B4FH30)
  malonyl-[ACP] + S-adenosyl-L-methionine = malonyl-[ACP] methyl ester + S-adenosyl-L-homocysteine [RHEA:17105]
Member: 8-amino-7-oxononanoate synthase (EC 2.3.1.47). Genes: bioF (WS70_15610, A0A1B4FIZ7)
  6-carboxyhexanoyl-[ACP] + L-alanine + H(+) = (8S)-8-amino-7-oxononanoate + holo-[ACP] + CO2 [RHEA:42288]
